Dopamine biosynthesis in Danio rerio

Class: Catecholamine biosynthesis. Proteins placed by automatic annotation (unreviewed entries).

Sub-pathway: dopamine from L-tyrosine
Step 1 of 2: tyrosine 3-monooxygenase (EC 1.14.16.2). Genes: th (B3DJW5), th2 (A0A8M2BBY7)
  (6R)-L-erythro-5,6,7,8-tetrahydrobiopterin + L-tyrosine + O2 = (4aS,6R)-4a-hydroxy-L-erythro-5,6,7,8-tetrahydrobiopterin + L-dopa [RHEA:18201]

Not placed at a step:
Other members. Genes: th (A0A8M1PAL8)
